Organism: Oryza meridionalis
Source: OmeridionalisCyc enzyme list, placed on PMN pathways by enzyme name (computationally predicted pathway/genome database)

Reactions in order:
1. 2 geranylgeranyl diphosphate => prephytoene diphosphate + diphosphate (EC 2.5.1.32)
   no enzyme is linked to this step in the database
2. prephytoene diphosphate => 15-cis-phytoene + diphosphate (EC 2.5.1.32)
   no enzyme is linked to this step in the database
3. 15-cis-phytoene + a plastoquinone => 15,9'-di-cis-phytofluene + a plastoquinol
   enzyme: 15-cis phytoene desaturase, encoded by OMERI03G05990, OMERI07G19300, OMERI04G17990, OMERI04G18000
4. 15,9'-di-cis-phytofluene + a plastoquinone => 9,15,9'-tri-cis-ζ-carotene + a plastoquinol
   enzyme: 15-cis phytoene desaturase, encoded by OMERI03G05990, OMERI07G19300, OMERI04G17990, OMERI04G18000
5. 9,15,9'-tri-cis-ζ-carotene <=> 9,9'-di-cis-ζ-carotene (EC 5.2.1.12; spontaneous)
   enzyme: zeta-carotene isomerase, encoded by OMERI12G06610
6. 9,9'-di-cis-ζ-carotene + an electron-transfer quinone => 7,9,9'-cis-neurosporene + an electron-transfer quinol
   no enzyme is linked to this step in the database
7. 7,9,9'-cis-neurosporene + an electron-transfer quinone => prolycopene + an electron-transfer quinol
   no enzyme is linked to this step in the database
8. prolycopene => all-trans-lycopene (EC 5.2.1.13)
   enzyme: prolycopene isomerase, encoded by OMERI11G14220
9. all-trans-lycopene => γ-carotene (EC 5.5.1.19)
10. γ-carotene => β-carotene (EC 5.5.1.19)
11. β-carotene + dioxygen + 2 reduced ferredoxin [iron-sulfur] cluster + 2 H+ => β-cryptoxanthin + H2O + 2 oxidized ferredoxin [iron-sulfur] cluster (EC 1.14.99.-)
   enzyme: Beta-carotene 3-hydroxylase, encoded by OMERI04G18930, OMERI10G13320, OMERI03G01880
12. β-cryptoxanthin + dioxygen + 2 reduced ferredoxin [iron-sulfur] cluster + 2 H+ => zeaxanthin + H2O + 2 oxidized ferredoxin [iron-sulfur] cluster (EC 1.14.99.-)
   no enzyme is linked to this step in the database
13. H+ + antheraxanthin + L-ascorbate => zeaxanthin + dehydroascorbate + H2O (EC 1.10.99.3)
   enzyme: violaxanthin de-epoxidase, encoded by OMERI01G26410, OMERI04G09180
   follows step 14
14. zeaxanthin + 2 reduced ferredoxin [iron-sulfur] cluster + 2 H+ + dioxygen => antheraxanthin + 2 oxidized ferredoxin [iron-sulfur] cluster + H2O (EC 1.14.13.90)
   enzyme: zeaxanthin epoxidase, encoded by OMERI12G00530, OMERI02G23530, OMERI04G12860, OMERI04G21620, OMERI04G21630
15. H+ + violaxanthin + L-ascorbate => antheraxanthin + dehydroascorbate + H2O (EC 1.10.99.3)
   enzyme: violaxanthin de-epoxidase, encoded by OMERI01G26410, OMERI04G09180
   follows step 16
16. antheraxanthin + 2 reduced ferredoxin [iron-sulfur] cluster + 2 H+ + dioxygen => violaxanthin + 2 oxidized ferredoxin [iron-sulfur] cluster + H2O (EC 1.14.13.90)
   enzyme: antheraxanthin epoxidase, encoded by OMERI12G00530, OMERI02G23530, OMERI04G12860, OMERI04G21620, OMERI04G21630
   follows step 14
17. all-trans-lycopene => δ-carotene (EC 5.5.1.18)
18. δ-carotene => α-carotene (EC 5.5.1.19)
19. H+ + α-carotene + NADPH + dioxygen => zeinoxanthin + NADP+ + H2O (EC 1.14.99)
20. zeinoxanthin + a reduced [NADPH-hemoprotein reductase] + dioxygen => lutein + an oxidized [NADPH-hemoprotein reductase] + H2O (EC 1.14.14.158)

Genes (16): OMERI03G05990, OMERI07G19300, OMERI04G17990, OMERI04G18000, OMERI12G06610, OMERI11G14220, OMERI04G18930, OMERI10G13320, OMERI03G01880, OMERI01G26410, OMERI04G09180, OMERI12G00530, OMERI02G23530, OMERI04G12860, OMERI04G21620, OMERI04G21630

The pathway described above is: superpathway of carotenoid biosynthesis in plants

Identifier: CAROTENOID-PWY
Pathway class: Carotenoid Biosynthesis
Sub-pathways: violaxanthin, antheraxanthin and zeaxanthin interconversion; trans-lycopene biosynthesis II (oxygenic phototrophs and green sulfur bacteria); zeaxanthin biosynthesis
Linked pathways: geranylgeranyl diphosphate -> geranylgeranyl diphosphate biosynthesis; δ-carotene -> lactucaxanthin biosynthesis; trans-neoxanthin -> abscisic acid biosynthesis
Evidence in the reference record: computational

Summary (from the reference record of this pathway):
General information: Carotenoids with cyclic ends are integral constituents of plants, algae and cyanobacteria photosynthetic reaction centers. Animals, including humans, cannot synthesize carotenoids, although they are an essential source of retinoids and vitamin A. These isoprenoids pigments are lipid-soluble and are involved in a variety of functions including: protection against photooxidative stress through energy-dissipation of excess light absorbed by the antenna pigments; light-harvest for photosynthesis; the prominent lutein, as well as zeaxanthin, are involved in the reduction of cataract and macular degeneration; others are exploited as coloring agents in flowers and fruits to attract pollinators (and in industry as food colorant) and agents of seed dispersal; finally they are precursors for the plant growth hormone abscisic acid and vitamin A (for a succinct review of the applications of carotenoids, see [PMID 15012246]). Carotenoids are C40 isoprenoids which consist of eight isoprene units and can be divided in two major groups: carotene and xanthophylls. Carotenes are linear or cyclized hydrocarbons such as lycopene, α-carotene and β-carotene. Xanthophylls are oxygenated derivatives (epoxy, keto or hydroxyl groups) of carotenes; for example: lutein, zeaxanthin. The carotenoid composition varies from species to species; the concentration and composition of xanthophylls are affected by light intensity and the accumulation of specific carotenoids in fruit and flower chromoplasts is a highly, developmentally regulated process [PMID 12232210, 8485401]. Important carotenoids variations are observed during fruit ripening (for review, see [PMID 10205893]). Higher plant chloroplasts typically accumulate lutein, β-carotene, violaxanthin and neoxanthin in the thylakoid membrane-bound photosystems [PMID 1885603]. β-Carotene is generally found in the reaction center where it plays a critical photoprotective role by quenching triplet chlorophyll and singlet oxygen, and can undergo rapid degradation during photooxidation. Adjacent to the reaction centers, in the core complex proteins, β-carotene and lutein can be found [PMID 1885603, 8444169]. Finally, the surrounding antenna complexes contain xanthophylls (lutein, violaxanthin and neoxanthin) [PMID 1885603, 8444169]. In the chromoplasts of ripening fruits and flower petals, and in the chloroplasts of senescing leaves, the carotenoids are found in membranes or in oil bodies or other structures within the stroma. This pathway: The carotenoid pigments are synthesized in the plastids of plants where it is derived from the pathways of isoprenoid biosynthesis (for review, see [PMID 15012246]). More specifically, the first committed step of carotenoid biosynthesis is that of the formation of phytoene from geranylgeranyl diphosphate, obtained from the superpathway of geranylgeranyl diphosphate biosynthesis II (via MEP). This conversion is in fact a two-step reaction catalyzed by the enzyme phytoene synthase. Phytoene then undergoes a series of four desaturation reactions leading to the formation of all-trans-lycopene via all-trans phytofluene, all-trans-ζ-carotene, all-trans neurosporene. Although the desaturation steps use all-trans compounds in bacteria, plants accumulate small amounts of cis-carotenes indicative of additional cis-to-trans isomerization steps (see note below). An important branch-point in the biosynthesis of carotenoids lies in the cyclization of the linear, pink all-trans-lycopene into carotenes with all-β-, all-ε- or mixed β and ε rings. Carotenoids with two ε rings are, however, rarely observed in plants and algae, and, when detected, are usually found in trace amounts; lettuce is a rare example of plants known to accumulate substantial amounts of bicyclic ε ring carotenoids (see lactucaxanthin biosynthesis). The cyclization reaction are catalyzed by lycopene β- or ε-cyclases. These cyclases all share an amino acid sequence signature that is conserved in those enzymes and binds dinucleotides such as FAD and NADP [PMID 8837512], but otherwise share little resemblance. The formation of α-carotene from lycopene is likely to proceed by the addition of a β-ring to δ-carotene. The alternative route (addition of an ε-ring to γ-carotene) appears unlikely as the ε-cyclase does not seem to be able to add a second ε ring to the monocyclic δ-carotene [PMID 8837512]. Finally, the carotenes are oxygenated in various ways (hydroxylation, epoxydation, de-epoxidation) to form xanthophylls which comprise most of the carotenoid pigments in the thylakoid membrane of plants. Hydroxylations play an important role in the oxygenation of carotenes and are catalyzed by hydroxylases acting specifically onto β or ε rings. It has been postulated that the regulation of ε-cyclase, possibly through control of gene expression, determines xanthophylls composition in leaves and other plant tissues, since its products (δ-carotene) is destined to the α-carotene branch [PMID 10205893]. In photosynthetic tissues, carotenoids generally occur as their stable trans configuration. For neoxanthin, however, it would appear that the 9'-cis isomer: 9'-cis-neoxanthin, is favored in photosynthetic tissues, while trans-neoxanthin preferentially accumulates in non-photosynthetic plant tissues or plants grown in the dark or under low light conditions [PMID 11029576]. It has been postulated that a Δ9'-neoxanthin isomerase may exist in spinach [PMID 10725601]; moreover, while both isomers were detected during the characterization of the tomato neoxanthin synthase, the authors deemed the isomerization unlikely to be due to the activity of the enzyme per se [PMID 11029576]. Important note on cis-to-trans isomerization for plants carotenoid biosynthesis: The carotenoid biosynthesis pathway is shown here with all its compounds in their trans configuration. Recent data suggests, however, that carotenoid biosynthesis in plants proceeds via the cis-to-trans isomerization of various carotenes during the desaturation process [PMID 11884678, 11884677, 15557094]. A number of plant enzyme with carotenoid isomerase activity have been described that can catalyze various cis-to-trans isomerization reactions exemplified by: prolycopene => all-trans-lycopene.
